Propanoate metabolism - Marinarcus sediminis PCE-1
KEGG pathway mseq00640
Organism: Marinarcus sediminis PCE-1
Derived from the reference map by orthology, which does not show that the pathway is active here.
Only part of this genome's gene assignments is listed here.
Class: Metabolism > Carbohydrate metabolism

Reactions:
  (2S,3R)-3-Hydroxybutane-1,2,3-tricarboxylate <=> Succinate. (2S,3R)-3-Hydroxybutane-1,2,3-tricarboxylate <=> Pyruvate + Succinate (R00409, EC 4.1.3.30). Catalysed by methylisocitrate lyase: prpB (ACNI3C_06290).
  Enzyme N6-(dihydrolipoyl)lysine => Enzyme N6-(lipoyl)lysine. Enzyme N6-(dihydrolipoyl)lysine + NAD+ <=> Enzyme N6-(lipoyl)lysine + NADH + H+ (R07618, EC 1.8.1.4). Catalysed by dihydrolipoyl dehydrogenase: lpdA (ACNI3C_11070).
  Succinate <=> Succinyl-CoA. ATP + Succinate + CoA <=> ADP + Orthophosphate + Succinyl-CoA (R00405, EC 6.2.1.5). Catalysed by succinyl-CoA synthetase alpha subunit: sucD (ACNI3C_11210).
